MapMan bin: Amino acid metabolism > degradation > branched-chain amino acid > isoleucine > 3-hydroxypropionate dehydrogenase
Species: Arabidopsis thaliana
Database: MapMan bin assignment (Mercator4 X4, Ensembl Plants 39)
Identifier: 4.2.7.7.1
Parent bin: Amino acid metabolism > degradation > branched-chain amino acid > isoleucine

Genes assigned to this bin (1):
- AT4G20930 (6-phosphogluconate dehydrogenase family protein)
